Cobalamine/B12 biosynthesis in Georhizobium profundi WS11

Genome GCF_003952725.1 (Alphaproteobacteria); 21 of 24 orthologous groups present.

- CysG, Uroporphyrinogen-III C-methyltransferase (COG0007; EC 2.1.1.107): D5400_RS09135 (WP_245451492.1, 284 aa), D5400_RS13010 (WP_126010401.1, 475 aa), D5400_RS17855 (WP_126011300.1, 134 aa)
- CobF, Precorrin-2 methylase (COG2243; EC 2.1.1.130): D5400_RS09110 (WP_126009726.1, 242 aa)
- CobJ, Precorrin-3B methylase (COG1010; EC 2.1.1.131): D5400_RS09115 (WP_126009727.1, 607 aa)
- CobM, Precorrin-4 methylase (COG2875; EC 2.1.1.133;EC 2.1.1.271): D5400_RS09120 (WP_126009728.1, 259 aa)
- CobK, Precorrin-6x reductase (COG2099; EC 1.3.1.54): D5400_RS09125 (WP_245451491.1, 255 aa)
- CobL, Precorrin-6B methylase 1 (COG2241; EC 2.1.1.132): D5400_RS09105 (WP_126009725.1, 424 aa)
- CobL, Precorrin-6B methylase 2 (COG2242; EC 2.1.1.132): D5400_RS09105 (WP_126009725.1, 424 aa)
- CobH, Precorrin-8X methylmutase CbiC/CobH (COG2082; EC 5.4.99.61): D5400_RS21520 (WP_245451541.1, 224 aa)
- CobB, Cobyrinic acid a,c-diamide synthase (COG1797; EC 6.3.5.9;EC6.3.5.11): D5400_RS09140 (WP_126009731.1, 433 aa)
- CobN, Cobalamin biosynthesis protein CobN, Mg-chelatase (COG1429; EC 6.6.1.2): D5400_RS04995 (WP_126008264.1, 1233 aa), D5400_RS09065 (WP_126009719.1, 1241 aa)
- CobT2, Cobalamin biosynthesis cobaltochelatase CobT subunit (COG4547; EC 6.6.1.2): D5400_RS20885 (WP_126012435.1, 636 aa)
- BtuR, ATP:corrinoid adenosyltransferase (COG2109; EC 2.5.1.17): D5400_RS09075 (WP_126009721.1, 212 aa)
- PduO, Cob(II)alamin adenosyltransferase (COG2096; EC 2.5.1.17): D5400_RS20705 (WP_126013682.1, 189 aa)
- CobQ, Cobyric acid synthase (COG1492; EC 6.3.5.10): D5400_RS09045 (WP_126009715.1, 486 aa)
- CbiB, Cobalamin biosynthesis protein CobD/CbiB (COG1270; EC 6.3.1.10): D5400_RS09150 (WP_126009733.1, 328 aa)
- CobU, Adenosyl cobinamide kinase/adenosyl cobinamide phosphate guanylyltransferase (COG2087; EC 2.7.7.62;EC 2.7.1.156): D5400_RS09055 (WP_126013002.1, 177 aa)
- CobS, Cobalamin synthase CobS (adenosylcobinamide-GDP ribazoletransferase) (COG0368; EC 2.7.8.26): D5400_RS10800 (WP_126010026.1, 258 aa)
- SirB, Sirohydrochlorin ferrochelatase (COG2138; EC 4.99.1.3): D5400_RS09095 (WP_126009724.1, 429 aa)
- CbiG, Cobalt-precorrin 5A hydrolase (COG2073; EC 3.7.1.12): D5400_RS09115 (WP_126009727.1, 607 aa)
- CbiD, Cobalt-precorrin-5B methyltransferase (COG1903; EC 2.1.1.195): D5400_RS09130 (WP_126009730.1, 373 aa)
- CobT, NaMN:DMB phosphoribosyltransferase (COG2038; EC 2.4.2.21): D5400_RS10805 (WP_126010027.1, 340 aa)
Not found in this genome: CobY (COG2266), CbiK (COG4822), CbiZ (COG1865)
